Pathway: Oxidative phosphorylation - Flammeovirga yaeyamensis
KEGG pathway fya00190
Organism: Flammeovirga yaeyamensis (Prokaryotes > Bacteria > Bacteroidota > Flammeovirga)
The steps and any description are KEGG's general ones. This genome's genes are matched to them by orthology.
Class: Metabolism > Energy metabolism

## Reactions
Succinate + Quinone => Fumarate + Hydroquinone. Quinone + Succinate <=> Hydroquinone + Fumarate (R02164, EC 1.3.5.1). Catalysed by succinate dehydrogenase flavoprotein subunit: KMW28_14965; succinate dehydrogenase iron-sulfur subunit: KMW28_14960; succinate dehydrogenase cytochrome b subunit: KMW28_14970.
Ubiquinone + NADH + H+ => Ubiquinol + NAD+. Ubiquinone + NADH + H+ + 4 H+ <=> Ubiquinol + NAD+ + 4 H+ (R11945, EC 7.1.1.2). Catalysed by NADH-quinone oxidoreductase subunit A: KMW28_18390; NADH-quinone oxidoreductase subunit B: nuoB (KMW28_19920); NADH-quinone oxidoreductase subunit C: KMW28_19925; NADH-quinone oxidoreductase subunit D: KMW28_11935; NADH-quinone oxidoreductase subunit H: KMW28_13510; NADH-quinone oxidoreductase subunit I: KMW28_10475; NADH-quinone oxidoreductase subunit J: KMW28_10480; NADH-quinone oxidoreductase subunit K: nuoK (KMW28_09200); NADH-quinone oxidoreductase subunit L: KMW28_09205; NADH-quinone oxidoreductase subunit M: KMW28_09210; NADH-quinone oxidoreductase subunit N: KMW28_09215.

## Other genes on the map
cyoE (KMW28_09850): heme o synthase [K02257; EC 2.5.1.141]
KMW28_09865: cytochrome C oxidase subunit IV family protein [K02277; EC 7.1.1.9]
KMW28_09855: cytochrome c oxidase subunit 3 [K02276; EC 7.1.1.9]
KMW28_09860: cytochrome c oxidase subunit 3 [K02276; EC 7.1.1.9]
KMW28_07895: cbb3-type cytochrome c oxidase subunit I [K02274; EC 7.1.1.9]
KMW28_07890: cytochrome c oxidase subunit II [K02275; EC 7.1.1.9]
KMW28_09845: COX15/CtaA family protein [K02259; EC 1.17.99.9]
ccoN (KMW28_17655): cytochrome-c oxidase, cbb3-type subunit I [K15862; EC 7.1.1.9]
KMW28_17650: cbb3-type cytochrome c oxidase subunit 3 [K00407]
KMW28_17640: c-type cytochrome [K00406]
KMW28_25455: cytochrome ubiquinol oxidase subunit I [K00425; EC 7.1.1.7]
cydB (KMW28_25450): cytochrome d ubiquinol oxidase subunit II [K00426; EC 7.1.1.7]
atpA (KMW28_03045): F0F1 ATP synthase subunit alpha [K02111; EC 7.1.2.2, 7.2.2.1]
atpD (KMW28_01800): F0F1 ATP synthase subunit beta [K02112; EC 7.1.2.2, 7.2.2.1]
atpG (KMW28_03050): ATP synthase F1 subunit gamma [K02115]
atpH (KMW28_03040): ATP synthase F1 subunit delta [K02113]
KMW28_01795: F0F1 ATP synthase subunit epsilon [K02114]
atpB (KMW28_03025): F0F1 ATP synthase subunit A [K02108]
atpF (KMW28_03035): F0F1 ATP synthase subunit B [K02109]
atpE (KMW28_03030): ATP synthase F0 subunit C [K02110]
KMW28_25545: manganese-dependent inorganic pyrophosphatase [K15986; EC 3.6.1.1]
ppk1 (KMW28_06500): polyphosphate kinase 1 [K00937; EC 2.7.4.1]
ppk2 (KMW28_04645): polyphosphate kinase 2 [K22468; EC 2.7.4.34]

## Modules complete in this genome
Cytochrome c oxidase, cbb3-type (M00156)
Cytochrome c oxidase, prokaryotes (M00155)
F-type ATPase, prokaryotes and chloroplasts (M00157)
